Purine metabolism in Sutterellaceae bacterium 4NBBH2 (metagenomic species pangenome msp_0239)
Subsystem of Gut microbiome atlas model msp_0239, a genome-scale metabolic model of Sutterellaceae bacterium 4NBBH2 (metagenomic species pangenome msp_0239). It holds 60 reactions.
The model file names no subsystems; reactions are grouped by the subsystem or pathway that their identifiers have in BiGG, VMH, KEGG or MetaCyc, so a group may be only a fragment of its pathway.

- H2O + ATP -> ADP + Phosphate + H+ in the cytosol. ATP phosphohydrolase (protein-secreting) (EC 3.6.1.3, 3.6.1.5, 3.6.1.8, 3.6.1.15, 3.6.3.1, 3.6.3.2, 3.6.3.3, 3.6.3.4, 3.6.3.5, 3.6.3.6, 3.6.3.7, 3.6.3.8, 3.6.3.9, 3.6.3.10, 3.6.3.11, 3.6.3.12, 3.6.3.14, 3.6.3.15, 3.6.3.16, 3.6.3.17, 3.6.3.18, 3.6.3.19, 3.6.3.20, 3.6.3.21, 3.6.3.22, 3.6.3.23, 3.6.3.24, 3.6.3.25, 3.6.3.26, 3.6.3.27, 3.6.3.28, 3.6.3.29, 3.6.3.30, 3.6.3.31, 3.6.3.32, 3.6.3.33, 3.6.3.34, 3.6.3.35, 3.6.3.36, 3.6.3.37, 3.6.3.38, 3.6.3.39, 3.6.3.40, 3.6.3.41, 3.6.3.42, 3.6.3.43, 3.6.3.44, 3.6.3.46, 3.6.3.47, 3.6.3.48, 3.6.3.49, 3.6.3.50, 3.6.3.51, 3.6.3.52, 3.6.3.53, 3.6.4.1, 3.6.4.2, 3.6.4.3, 3.6.4.4, 3.6.4.5, 3.6.4.6, 3.6.4.7, 3.6.4.8, 3.6.4.9, 3.6.4.10, 3.6.4.11, 3.6.1.-), no gene assigned.
- ATP -> PPi + cAMP in the cytosol. ATP pyrophosphate-lyase (cyclizing) (EC 4.6.1.1), no gene assigned.
- H2O + AppppA -> 2 ADP in the cytosol. P1,P4-Bis(5'-nucleosyl)-tetraphosphate nucleotidebisphosphohydrolase (EC 3.6.1.41), no gene assigned.
- ATP + AMP <-> 2 ADP in the cytosol. ATP:AMP phosphotransferase (EC 2.7.4.3), no gene assigned.
- ATP + CO2 + NH3 <-> ADP + H+ + Carbamoylphosphate in the cytosol. ATP:carbamate phosphotransferase (EC 2.7.2.2), no gene assigned.
- H2O + AMP <-> ribose-5-phosphate + Adenine in the cytosol. AMP phosphoribohydrolase (EC 3.2.2.4), no gene assigned.
- H2O + H+ + Adenine -> NH3 + HYXN in the cytosol. Adenine aminohydrolase (EC 3.5.4.2), no gene assigned.
- H2O + NAD + HYXN <-> NADH + H+ + XAN in the cytosol. Xanthine:NAD+ oxidoreductase (EC 1.17.1.4, 1.1.1.204), no gene assigned.
- H2O + NAD + XAN -> NADH + H+ + Urate in the cytosol. xanthine:NAD+ oxidoreductase (EC 1.17.1.4, 1.1.1.204), no gene assigned.
- Phosphate + H+ + Xanthosine <-> XAN + Ribose 1-phosphate in the cytosol. Xanthosine:orthophosphate ribosyltransferase (EC 2.4.2.1), no gene assigned.
- Phosphate + H+ + Adenosine <-> Adenine + Ribose 1-phosphate in the cytosol. Adenosine:orthophosphate ribosyltransferase (EC 2.4.2.1), no gene assigned.
- Phosphate + H+ + Deoxyadenosine <-> Adenine + deoxyribose-1-phosphate in the cytosol. Deoxyadenosine:orthophosphate ribosyltransferase (EC 2.4.2.1, 2.4.2.4), no gene assigned.
- Phosphate + H+ + Deoxyguanosine <-> Guanine + deoxyribose-1-phosphate in the cytosol. Deoxyguanosine:orthophosphate ribosyltransferase (EC 2.4.2.1, 2.4.2.4), no gene assigned.
- Phosphate + H+ + Guanosine <-> Guanine + Ribose 1-phosphate in the cytosol. guanosine:orthophosphate ribosyltransferase (EC 2.4.2.1, 2.4.2.15), no gene assigned.
- Phosphate + H+ + Inosine <-> HYXN + Ribose 1-phosphate in the cytosol. inosine:orthophosphate ribosyltransferase (EC 2.4.2.1, 2.4.2.15), no gene assigned.
- Phosphate + H+ + Deoxyinosine <-> HYXN + deoxyribose-1-phosphate in the cytosol. Deoxyinosine:orthophosphate ribosyltransferase (EC 2.4.2.1, 2.4.2.4), no gene assigned.
- H2O + AMP -> Phosphate + H+ + Adenosine in the cytosol. Adenosine 5'-monophosphate phosphohydrolase (EC 3.1.3.5, 3.1.3.5), no gene assigned.
- ATP + Adenosine -> ADP + AMP in the cytosol. ATP:adenosine 5'-phosphotransferase (EC 2.7.1.20, 2.7.1.74), no gene assigned.
- ATP + GDP <-> ADP + GTP in the cytosol. ATP:nucleoside-diphosphate phosphatransferase (EC 2.7.4.6), no gene assigned.
- ATP + NDP <-> ADP + NTP in the cytosol. ATP:nucleoside-diphosphate phosphatransferase (EC 2.7.4.6), no gene assigned.
- H2O + GTP -> PPi + GMP in the cytosol. Guanosine 5'-triphosphate pyrophosphohydrolase (EC 3.6.1.8, 3.6.1.19), no gene assigned.
- ATP + GMP <-> ADP + GDP in the cytosol. ATP:(d)GMP phosphotransferase (EC 2.7.4.8), no gene assigned.
- NADPH + 2 H+ + GMP -> NADP + NH3 + IMP in the cytosol. NADH:guanosine-5'-phosphate oxidoreductase(deaminating) (EC 1.6.6.8, 1.7.1.7), no gene assigned.
- H2O + IMP -> Phosphate + H+ + Inosine in the cytosol. Inosine 5'-monophosphate phosphohydrolase (EC 3.1.3.5, 3.1.3.5), no gene assigned.
- H2O + IMP <-> FAICAR in the cytosol. IMP 1,2-hydrolase (decyclizing) (EC 3.5.4.10), no gene assigned.
- H2O + NAD + IMP <-> NADH + H+ + XMP in the cytosol. IMP:NAD+ oxidoreductase (EC 1.1.1.205), no gene assigned.
- ATP + NH3 + XMP <-> PPi + AMP + H+ + GMP in the cytosol. Xanthosine-5'-phosphate:ammonia ligase (AMP-forming) (EC 6.3.4.1, 6.3.5.2), no gene assigned.
- H2O + GMP -> Phosphate + H+ + Guanosine in the cytosol. Guanosine 5'-monophosphate phosphohydrolase (EC 3.1.3.5, 3.1.3.5), no gene assigned.
- H2O + ATP + L-Glutamine + XMP -> PPi + AMP + L-Glutamate + H+ + GMP in the cytosol. Xanthosine-5'-phosphate:L-glutamine amido-ligase (AMP-forming) (EC 6.3.5.2), no gene assigned.
- H2O + XMP -> Phosphate + H+ + Xanthosine in the cytosol. Xanthosine 5'-phosphate phosphohydrolase (EC 3.1.3.5, 3.1.3.5), no gene assigned.
- GTP + L-Aspartate + IMP <-> Phosphate + GDP + 2 H+ + Adenylosuccinate in the cytosol. IMP:L-aspartate ligase (GDP-forming) (EC 6.3.4.4), no gene assigned.
- Adenylosuccinate <-> AMP + Fumarate in the cytosol. N6-(1,2-Dicarboxyethyl)AMP AMP-lyase (EC 4.3.2.2), no gene assigned.
- SAICAR <-> Fumarate + AICAR in the cytosol. 1-(5'-Phosphoribosyl)-5-amino-4-(N-succinocarboxamide)-imidazole (EC 4.3.2.2), no gene assigned.
- 10-Formyltetrahydrofolate + AICAR -> Tetrahydrofolate + FAICAR in the cytosol. 10-Formyltetrahydrofolate:5'-phosphoribosyl-5-amino-4- (EC 2.1.2.3), no gene assigned.
- ATP + GTP -> AMP + Guanosine 5'-triphosphate,3'-diphosphate in the cytosol. ATP:GTP 3'-pyrophosphotransferase (EC 2.7.6.5), no gene assigned.
- H2O + Guanosine 5'-triphosphate,3'-diphosphate -> Phosphate + H+ + Guanosine 3',5'-bis(diphosphate) in the cytosol. Guanosine 3'-diphosphate 5'-triphosphate 5'-phosphohydrolase (EC 3.6.1.11, 3.6.1.40), no gene assigned.
- H2O + Guanosine 3',5'-bis(diphosphate) -> PPi + GDP in the cytosol. Guanosine-3',5'-bis(diphosphate) 3'-pyrophosphohydrolase (EC 3.1.7.2), no gene assigned.
- GTP -> PPi + cGMP in the cytosol. GTP pyrophosphate-lyase (cyclizing) (EC 4.6.1.1, 4.6.1.2), no gene assigned.
- ATP + IDP <-> ADP + ITP in the cytosol. ATP:nucleoside-diphosphate phosphatransferase (EC 2.7.4.6), no gene assigned.
- H2O + ITP -> PPi + IMP in the cytosol. Inosine 5'-triphosphate pyrophosphohydrolase (EC 3.6.1.8, 3.6.1.19), no gene assigned.
- H2O + ADPribose -> AMP + ribose-5-phosphate in the cytosol. ADPribose ribophosphohydrolase (EC 3.6.1.13), no gene assigned.
- H2O + L-Glutamine + PRPP -> PPi + L-Glutamate + 5-Phosphoribosylamine in the cytosol. 5-Phosphoribosylamine:pyrophosphate phosphoribosyltransferase (EC 2.4.2.14), no gene assigned.
- ATP + Glycine + 5-Phosphoribosylamine -> ADP + Phosphate + H+ + GAR in the cytosol. 5-Phospho-D-ribosylamine:glycine ligase (ADP-forming) (EC 6.3.4.13), no gene assigned.
- 10-Formyltetrahydrofolate + GAR -> H+ + Tetrahydrofolate + N-Formyl-GAR in the cytosol. 10-Formyltetrahydrofolate:5'-phosphoribosylglycinamide (EC 2.1.2.2), no gene assigned.
- H2O + ATP + L-Glutamine + N-Formyl-GAR -> ADP + Phosphate + L-Glutamate + H+ + 5'-Phosphoribosylformylglycinamidine in the cytosol. 5'-Phosphoribosylformylglycinamide:L-glutamine amido-ligase (EC 6.3.5.3), no gene assigned.
- ATP + 5'-Phosphoribosylformylglycinamidine <-> ADP + Phosphate + H+ + AIR in the cytosol. 2-(Formamido)-N1-(5-phosphoribosyl)acetamidine cyclo-ligase (EC 6.3.3.1), no gene assigned.
- ATP + H2CO3 + AIR -> ADP + Phosphate + 2 H+ + 5-phosphoribosyl-5-carboxyaminoimidazole in the cytosol. 5-amino-1-(5-phospho-D-ribosyl)imidazole:carbon-dioxide ligase (EC 6.3.4.18), no gene assigned.
- H2O + XTP -> PPi + XMP in the cytosol. XTP pyrophosphohydrolase (EC 3.6.1.19), no gene assigned.
- ATP + dIDP <-> ADP + dITP in the cytosol. ATP:nucleoside-diphosphate phosphatransferase (EC 2.7.4.6), no gene assigned.
- H2O + dITP -> PPi + dIMP in the cytosol. 2'-Deoxyinosine-5'-triphosphate pyrophosphohydrolase (EC 3.6.1.19), no gene assigned.
- Allantoin <-> (R)-Allantoin in the cytosol. (S)(+)-Allantoin racemase (EC 5.1.99.3), no gene assigned.
- ATP + L-Aspartate + 5'-Phosphoribosyl-4-carboxy-5-aminoimidazole -> ADP + Phosphate + 2 H+ + SAICAR in the cytosol. 1-(5-Phosphoribosyl)-5-amino-4-carboxyimidazole:L-aspartate ligase (EC 6.3.2.6), no gene assigned.
- 5'-Phosphoribosyl-4-carboxy-5-aminoimidazole -> H+ + 5-phosphoribosyl-5-carboxyaminoimidazole in the cytosol. 5-carboxyamino-1-(5-phospho-D-ribosyl)imidazole carboxymutase (EC 5.4.99.18), no gene assigned.
- GDP + trdrd -> H2O + dGDP + trdox in the cytosol. Ribonucleotide reductase: GDP (EC 1.17.4.1), no gene assigned.
- ATP + dGDP <-> ADP + dGTP in the cytosol. ATP:nucleoside-diphosphate phosphatransferase (EC 2.7.4.6), no gene assigned.
- H2O + dGTP -> PPi + dGMP in the cytosol. 2'-Deoxyguanosine 5'-triphosphate pyrophosphohydrolase (EC 3.6.1.19), no gene assigned.
- H2O + dGMP -> Phosphate + H+ + Deoxyguanosine in the cytosol. 2'-Deoxyguanosine 5'-monophosphate phosphohydrolase (EC 3.1.3.5, 3.1.3.5), no gene assigned.
- H+ + Deoxyguanosine + Triphosphate -> H2O + dGTP in the cytosol. dGTP triphosphohydrolase (EC 3.1.5.1), no gene assigned.
- ATP + dGMP <-> ADP + dGDP in the cytosol. ATP:(d)GMP phosphotransferase (EC 2.7.4.12, 2.7.4.8), no gene assigned.
- GTP + trdrd -> H2O + dGTP + trdox in the cytosol. Ribonucleotide reductase: GTP (EC 1.17.4.2), no gene assigned.